EMBL GEMs Arthrobacter woluwensis DSM 10495, a genome-scale metabolic model of Arthrobacter woluwensis DSM 10495: subsystems with one or two reactions
The model file names no subsystems; reactions are grouped by the subsystem or pathway that their identifiers have in BiGG, VMH, KEGG or MetaCyc, so a group may be only a fragment of its pathway.

Aromatic Acid Breakdown
1. HPA permease (3HOXPACt2pp)
   H+ [periplasm] + 3 Hydroxyphenylacetic acid [periplasm] → H+ [cytosol] + 3 Hydroxyphenylacetic acid [cytosol]
   Genes: WP_066215867.1 or WP_066216254.1
2. HPA monooxygenase (3HPAOX), EC 1.14.14.9
   H+ + Nicotinamide adenine dinucleotide - reduced + O2 + 3 Hydroxyphenylacetic acid → H2O + Nicotinamide adenine dinucleotide + 3-4-Dihydroxyphenylacetate  (cytosol)

Benzoate degradation
1. 3-oxoadipyl-CoA thiolase (3OXCOAT), EC 2.3.1.174
   Coenzyme A + 3-Oxoadipyl-CoA → Acetyl-CoA + Succinyl-CoA  (cytosol)
   Genes: WP_066216773.1

Urea cycle and metabolism of amino groups
1. 4-Aminobutyraldehyde:NAD+ oxidoreductase (4ABUTD), EC 1.2.1.3
   4-Aminobutanal + H2O + Nicotinamide adenine dinucleotide phosphate → 4-Aminobutanoate + 2 H+ + Nicotinamide adenine dinucleotide phosphate - reduced  (cytosol)
   Genes: WP_066216381.1

Aminosugars metabolism
1. Phosphoacetylglucosamine mutase (ACGAMPM), EC 5.4.2.3
   N-Acetyl-D-glucosamine 6-phosphate ⇌ N-Acetyl-D-glucosamine 1-phosphate  (cytosol)
   Genes: WP_066211450.1

Carbohydrate Metabolism
1. Acetolactate decarboxylase (ACLDC), EC 4.1.1.5
   (S)-2-Acetolactate + H+ → CO2 + R Acetoin  (cytosol)

Propanoate metabolism
1. Acetyl-CoA synthase (propionate) (ACS2), EC 6.2.1.17
   ATP + Coenzyme A + Propionate (n-C3:0) → AMP + Propanoyl-CoA + Diphosphate  (cytosol)
   Genes: WP_066215931.1
2. (S)-Methylmalonate semialdehyde:NAD+ oxidoreductase (CoA-propanoylating) (MMTSAO), EC 1.2.1.27
   Coenzyme A + Nicotinamide adenine dinucleotide + (S)-Methylmalonate semialdehyde → CO2 + Nicotinamide adenine dinucleotide - reduced + Propanoyl-CoA  (cytosol)
   Genes: WP_066213181.1

Nucleotides
1. Adenylate kinase (d form) (ADKd)
   DAMP + DATP ⇌ 2 DADP  (cytosol)
   Genes: WP_066211500.1
2. Sulfate adenylyltransferase (SADT), EC 2.7.7.4
   ATP + H+ + Sulfate → Adenosine 5'-phosphosulfate + Diphosphate  (cytosol)
   Genes: WP_066211813.1 and WP_066211815.1

Thiamine metabolism
1. 4 amino 5 hydroxymethyl 2 methylpyrimidine synthetase (AHMMPS)
   5-amino-1-(5-phospho-D-ribosyl)imidazole + 2 H+ → 4-Amino-5-hydroxymethyl-2-methylpyrimidine + Glycolaldehyde + Phosphate  (cytosol)
   Genes: WP_066210732.1

Coenzymes and prosthetic groups
1. 4 amino 5 hydroxymethyl 2 methylpyrimidine synthetase (AHMMPS_1)
   5-amino-1-(5-phospho-D-ribosyl)imidazole + H2O → 4-Amino-5-hydroxymethyl-2-methylpyrimidine + Glycolaldehyde + 0.5 O2 + Phosphate  (cytosol)
   Genes: WP_066210732.1

IMP Biosynthesis
1. Phosphoribosylaminoimidazole carboxylase (AIRCr), EC 4.1.1.21
   5-amino-1-(5-phospho-D-ribosyl)imidazole + CO2 ⇌ 5-amino-1-(5-phospho-D-ribosyl)imidazole-4-carboxylate + H+  (cytosol)
   Genes: (WP_066214582.1 and WP_074784339.1) or (WP_066214930.1 and WP_074784339.1)

Purine metabolism
1. Allantoin transport in via proton symport (ALLTNt2r)
   Allantoin [extracellular space] + H+ [extracellular space] ⇌ Allantoin [cytosol] + H+ [cytosol]
   Genes: WP_066215986.1
2. Nucleoside diphosphate kinase  ATPIDP (NDPK9), EC 2.7.4.6
   ATP + IDP → ADP + ITP  (cytosol)
   Genes: WP_066210505.1

Ubiquinone Biosynthesis
1. S-adenosylmethione:2-demthylmenaquinone methyltransferase (menaquinone 8) (AMMQT8)
   2-Demethylmenaquinone 8 + S-Adenosyl-L-methionine + H+ → S-Adenosyl-L-homocysteine + Menaquinol 8  (cytosol)
   Genes: WP_074784048.1

ATP-driven transport
1. L-arginine transport via ABC system (ARGabc), EC 3.6.3.21
   ATP [cytosol] + H2O [cytosol] + L-Arginine [extracellular space] → ADP [cytosol] + L-Arginine [cytosol] + H+ [cytosol] + Phosphate [cytosol]
   Genes: WP_066211143.1 and WP_066211145.1 and WP_066215426.1

Glycine, serine and threonine metabolism
1. Betaine-aldehyde dehydrogenase (BETALDHx), EC 1.2.1.8
   Betaine aldehyde + H2O + Nicotinamide adenine dinucleotide → Glycine betaine + 2 H+ + Nicotinamide adenine dinucleotide - reduced  (cytosol)
   Genes: WP_066210639.1
2. Glycine-cleavage complex (GCCa), EC 1.4.4.2
   Glycine + H+ + Lipoylprotein → CO2 + S Aminomethyldihydrolipoylprotein  (cytosol)
   Genes: WP_082724144.1

Alternate Carbon and Nitrogen source, Amines and Polyamines Metabolism
1. Betaine-aldehyde dehydrogenase (BETALDHy), EC 1.2.1.8
   Betaine aldehyde + H2O + Nicotinamide adenine dinucleotide phosphate → Glycine betaine + 2 H+ + Nicotinamide adenine dinucleotide phosphate - reduced  (cytosol)
   Genes: WP_066210639.1

Aromatic Compounds Degradation, Toluene Pathway
1. Catechol 2 3 dioxygenase (CAT23DOX), EC 1.13.11.2
   O2 + Catechol → 2-Hydroxymuconate semialdehyde  (cytosol)
   Genes: WP_066211290.1
2. 2 hydroxymuconic semi aldehyde (HMSH), EC 3.7.1.9
   H2O + 2-Hydroxymuconate semialdehyde → Formate + 2 H+ + 2-Oxopent-4-enoate  (cytosol)
   Genes: WP_082724018.1

Other Amino Acid Metabolism
1. Choline dehydrogenase (CHOLD), EC 1.1.1.1
   Choline + Nicotinamide adenine dinucleotide → Betaine aldehyde + H+ + Nicotinamide adenine dinucleotide - reduced  (cytosol)
   Genes: WP_066210636.1 or WP_066213466.1
2. D amino acid oxidase (DALAOX), EC 1.4.3.3
   D-Alanine + H2O + O2 → Hydrogen peroxide + Ammonium + Pyruvate  (cytosol)
   Genes: WP_066216555.1

Folate biosynthesis
1. Dihydroneopterin aldolase (DHNPA_1)
   Dihydroneopterin → Glycolaldehyde + 2 Amino 4 hydroxy 6 hydroxymethyl 7 8 dihydropteridine  (cytosol)

UTP/CTP de novo Synthesis
1. DHORD3, EC 1.3.3.1
   (S)-Dihydroorotate + Menaquinone 6 ⇌ Orotate + Menaquinol 6  (cytosol)
   Genes: WP_066212571.1

Phenylacetyl-CoA pathway
1. 1,2-Dihydroxy-1,2-dihydrophenylacetyl-CoA Hydratase/Isomerase/Ketothiolase complex (DHPACCOAHIT)
   Coenzyme A + 2 H2O + 1,2-Dihydroxy-1,2-dihydrophenylacetyl-CoA → (3S)-3-Hydroxyadipyl-CoA + Acetyl-CoA + H+ + H2  (cytosol)
   Genes: WP_066216758.1 and WP_066216773.1 and WP_066216786.1

Pyrimidine catabolism
1. Dihydropyrimidinase (5,6-dihydrouracil) (DHPM1), EC 3.5.2.2
   5,6-dihydrouracil + H2O → H+ + N-Carbamoyl-beta-alanine  (cytosol)
2. B-ureidopropionase (UPPN), EC 3.5.1.6
   2 H+ + H2O + N-Carbamoyl-beta-alanine → Beta-Alanine + CO2 + Ammonium  (cytosol)
   Genes: WP_066210974.1

Riboflavin metabolism
1. GTP cyclohydrolase II (GTPCII)
   GTP + 3 H2O → Formate + 2 H+ + Diphosphate + 2 5 Diamino 6 hydroxy 4 5 phosphoribosylamino pyrimidine  (cytosol)
   Genes: WP_066212346.1 or WP_066212348.1
2. Diaminohydroxyphosphoribosylaminopyrimidine deaminase (DHPPDA)
   H+ + H2O + 2 5 Diamino 6 hydroxy 4 5 phosphoribosylamino pyrimidine → 5-Amino-6-(5'-phosphoribosylamino)uracil + Ammonium  (cytosol)
   Genes: WP_066213036.1

Valine, leucine and isoleucine degradation
1. 3-hydroxyacyl-CoA dehydratase (3-hydroxyisobutyryl-CoA) (mitochondria) (ECOAH12), EC 4.2.1.17
   H2O + 2-Methylprop-2-enoyl-CoA → (S)-3-Hydroxyisobutyryl-CoA  (cytosol)

Fructose and mannose metabolism
1. D Fructose 1 phosphate D glyceraldehyde 3 phosphate lyase (FBA2), EC 4.1.2.13
   D-Fructose 1-phosphate ⇌ Dihydroxyacetone phosphate + D-Glyceraldehyde  (cytosol)
   Genes: WP_066214013.1 or WP_066215113.1
2. D sorbitol dehydrogenase  D fructose producing (SBTD_D2), EC 1.1.1.15
   Nicotinamide adenine dinucleotide + D-Sorbitol → D-Fructose + H+ + Nicotinamide adenine dinucleotide - reduced  (cytosol)
   Genes: WP_066214031.1

Methane metabolism
1. Formate dehydrogenase (FDH), EC 1.2.1.2
   Formate + Nicotinamide adenine dinucleotide → CO2 + Nicotinamide adenine dinucleotide - reduced  (cytosol)
   Genes: WP_066215579.1 and WP_066215583.1

One carbon pool by folate
1. Glycine cleavage complex (GCCb), EC 2.1.2.10
   5,6,7,8-Tetrahydrofolate + S Aminomethyldihydrolipoylprotein → 5,10-Methylenetetrahydrofolate + Ammonium + Dihydrolipolprotein  (cytosol)
   Genes: WP_066214233.1

Glucan Metabolism
1. Glucan hydrolysis by beta-1,4- and beta-1,3 glucosidase (GLS)
   3 H2O + Beta-1,3/1,4-glucan (Barley, n=4, Glc beta1->3,4 Glc) → 4 D-Glucose  (cytosol)
   Genes: WP_074784403.1
2. Glucan hydrolysis by beta-1,4- and beta-1,3 glucosidase (GLS2)
   5 H2O + Beta-1,3/1,4-glucan (Barley, n=6, Glc beta1->3,4 Glc) → 6 D-Glucose  (cytosol)
   Genes: WP_074784403.1

Calvin cycle/Pentose phosphate pathway
1. Glyoxalase I; Ni-dependent (GLYOX_1), EC 4.4.1.5
   (R)-S-Lactoylglutathione ⇌ Reduced glutathione + Methylglyoxal  (cytosol)

Glutathione metabolism
1. Glutathione peridoxase (GTHPi), EC 1.11.1.9
   2 Reduced glutathione + Hydrogen peroxide → Oxidized glutathione + 2 H2O  (cytosol)
   Genes: WP_066214764.1

Putative Transporters
1. 3-hydroxycinnamic acid transport via proton symport, reversible (HCINNMt2r)
   3-hydroxycinnamic acid [extracellular space] + H+ [extracellular space] ⇌ 3-hydroxycinnamic acid [cytosol] + H+ [cytosol]
   Genes: WP_066211394.1
2. 3-(3-hydroxyphenyl)propionate transport via proton symport, reversible (HPPPNt2r)
   3-(3-hydroxy-phenyl)propionate [extracellular space] + H+ [extracellular space] ⇌ 3-(3-hydroxy-phenyl)propionate [cytosol] + H+ [cytosol]
   Genes: WP_066211394.1

Tyrosine metabolism
1. 2-hydroxyhepta-2,4-diene-1,7-dioate isomerase (HHDDI)
   2-Hydroxyhepta-2-4-dienedioate ⇌ 2-Oxohept-3-ene-1,7-dioate  (cytosol)
   Genes: WP_066210797.1
2. 2-oxo-hept-3-ene-1,7-dioate hydratase (OHEDH), EC 4.2.1.-
   H2O + 2-Oxohept-3-ene-1,7-dioate → 2,4-Dihydroxyhept-2-enedioate  (cytosol)
   Genes: WP_066211292.1

ICIT transport
1. Isocitrate transport inout via proton symport (ICITt2)
   H+ [extracellular space] + Isocitrate [extracellular space] ⇌ H+ [cytosol] + Isocitrate [cytosol]
   Genes: WP_066215068.1

Fatty acid elongation
1. B-ketoacyl synthetase (palmitate, n-C16:0) (KAS8), EC 2.3.1.85
   Acetyl-CoA + 20 H+ + 7 Malonyl-CoA + 14 Nicotinamide adenine dinucleotide phosphate - reduced → 7 CO2 + 8 Coenzyme A + 6 H2O + Hexadecanoate (n-C16:0) + 14 Nicotinamide adenine dinucleotide phosphate  (cytosol)
   Genes: WP_066210697.1 and WP_066210968.1

Channel-type facilitator
1. Potassium transport out via proton antiport (Kt3r)
   Potassium [cytosol] + H+ [extracellular space] → H+ [cytosol] + Potassium [extracellular space]
   Genes: WP_066213922.1 or WP_066213933.1 or WP_066213935.1 or WP_066213945.1

Respiratory chain
1. LDH D1 (LDH_D1)
   D-Lactate + Menaquinone 6 → Pyruvate + Menaquinol 6  (cytosol)

Laminarine Metabolism
1. Laminaribiase (LMN2)
   H2O + Laminaribiose → 2 D-Glucose  (cytosol)
   Genes: WP_074784403.1

Inositol phosphate metabolism
1. Myo Inositol 1 phosphate synthase (MI1PS), EC 5.5.1.4
   D-Glucose 6-phosphate → 1D-myo-Inositol 1-phosphate  (cytosol)
   Genes: WP_066211426.1

1 2 Propanediol Catabolism
1. Methylmalonate-semialdehyde dehydrogenase (propanol) (MMSAD2), EC 1.2.1.87
   Coenzyme A + Nicotinamide adenine dinucleotide + Propanal ⇌ H+ + Nicotinamide adenine dinucleotide - reduced + Propanoyl-CoA  (cytosol)

Mannitol Metabolism
1. Mannitol dehydrogenase (fructose) (MNLDH2), EC 1.1.1.67
   Nicotinamide adenine dinucleotide + D-Mannitol → D-Fructose + H+ + Nicotinamide adenine dinucleotide - reduced  (cytosol)
   Genes: WP_066215792.1
2. Mannitol dehydrogenase (MNLDHr), EC 1.1.1.255
   Nicotinamide adenine dinucleotide + D-Mannitol ⇌ H+ + D-Mannose + Nicotinamide adenine dinucleotide - reduced  (cytosol)
   Genes: WP_066215792.1

Energy Metabolism
1. NAD:FAD oxidoreductase (NADFADOR)
   Flavin adenine dinucleotide reduced + 2 Nicotinamide adenine dinucleotide + Ferredoxin (reduced form 4:2) ⇌ Flavin adenine dinucleotide oxidized + 2 Nicotinamide adenine dinucleotide - reduced + Ferredoxin (oxidized form 4:2)  (cytosol)
   Genes: WP_066211122.1 and WP_066211123.1

Membrane bioenergetics
1. NADH dehydrogenase  Menaquinone 7  no proton (NADH4)
   H+ + Nicotinamide adenine dinucleotide - reduced + Menaquinone 7 → Nicotinamide adenine dinucleotide + Menaquinol 7  (cytosol)
   Genes: WP_066214499.1
2. Nitrate reductase (NTR3B)
   2 H+ [cytosol] + Nitrate [cytosol] + Menaquinol 7 [cytosol] → H2O [cytosol] + Nitrite [cytosol] + 2 H+ [extracellular space] + Menaquinone 7 [cytosol]

Nicotinate and nicotinamide metabolism
1. NAPRTase (NAPRT), EC 2.4.2.11
   H+ + Nicotinate + 5-Phospho-alpha-D-ribose 1-diphosphate → Nicotinate D-ribonucleotide + Diphosphate  (cytosol)
   Genes: WP_066211931.1

Other
1. Ammomnium proton dissociation (NH3c)
   H+ + Ammonia ⇌ Ammonium  (cytosol)
   Genes: none (spontaneous)

NAD Metabolism
1. Nicotinamide ribonucleotide phosphohydrolase (NMNHYD), EC 3.1.3.5
   H2O + NMN → Phosphate + N Ribosylnicotinamide C11H15N2O5  (cytosol)

Biomass and maintenance functions
1. Nucleoside-triphosphatase (ATP) (NTP1), EC 3.6.4.9
   ATP + H2O → ADP + H+ + Phosphate  (cytosol)
   Genes: WP_066210523.1 or WP_066213052.1 or WP_066216172.1
2. ATP maintenance requirement (ATPM), EC 3.6.1.15, 3.6.1.3, 3.6.1.5
   ATP + H2O → ADP + H+ + Phosphate  (cytosol)
   Genes: none (spontaneous)

Gluconeogenesis
1. Pyruvate dehydrogenase (lipoamide) (PDHa), EC 1.2.4.1
   H+ + Pyruvate + Lipoamide → CO2 + S-Acetyldihydrolipoamide  (cytosol)
   Genes: WP_066213693.1 and WP_082724232.1
2. Pyruvate dehydrogenase (dihydrolipoamide) reversible (PDHbr), EC 2.3.1.12
   Coenzyme A + S-Acetyldihydrolipoamide ⇌ Acetyl-CoA + Dihydrolipoamide  (cytosol)
   Genes: WP_066215638.1

Respiration
1. Polyphosphate kinase (PPK2r)
   ATP + Diphosphate → ADP + Inorganic triphosphate  (cytosol)
   Genes: WP_066211336.1 or WP_066211628.1
2. Polyphosphate kinase (PPKr)
   ATP + Phosphate → ADP + Diphosphate  (cytosol)
   Genes: WP_066211336.1

CoA Biosynthesis
1. 4'-Phosphopantothenate:L-cysteine ligase (PPNCL3), EC 6.3.2.5
   D-4'-Phosphopantothenate + ATP + L-Cysteine → N-((R)-4-Phosphopantothenoyl)-L-cysteine + AMP + H+ + Diphosphate  (cytosol)
   Genes: WP_066212663.1

Raffinose Metabolism
1. Raffinose hydrolyzing enzyme (RAFH), EC 3.2.1.26
   H2O + Raffinose → D-Fructose + Melibiose  (cytosol)
   Genes: WP_066215812.1

Alternate Carbon source
1. Raffinose hydrolase (RAFHpp), EC 3.2.1.26
   H2O + Raffinose → D-Fructose + Melibiose  (periplasm)
   Genes: WP_066215812.1

Secondary transporters
1. D sorbitol transport in via proton symport (SBTt2)
   H+ [extracellular space] + D-Sorbitol [extracellular space] → H+ [cytosol] + D-Sorbitol [cytosol]

Cofactor Metabolism
1. SHCHCS
   Isochorismate + Succinic semialdehyde → 2-Succinyl-6-hydroxy-2,4-cyclohexadiene-1-carboxylate + Pyruvate  (cytosol)
   Genes: WP_066211841.1
2. SHCHF2
   Fe2+ + Sirohydrochlorin 2 → 2 H+ + Siroheme  (cytosol)
   Genes: WP_066211795.1

Alanine, aspartate and glutamate metabolism
1. Serine-pyruvate aminotransferase (SPTc), EC 2.6.1.51
   Pyruvate + L-Serine ⇌ L-Alanine + Hydroxypyruvate  (cytosol)
   Genes: WP_066211646.1

Oxidoreduction of electron transfer metabolites
1. Succinyl-coA reductase (NADPH) (SSCOARy), EC 1.2.1.76
   H+ + Nicotinamide adenine dinucleotide phosphate - reduced + Succinyl-CoA ⇌ Coenzyme A + Nicotinamide adenine dinucleotide phosphate + Succinic semialdehyde  (cytosol)
   Genes: WP_066214605.1

Aromatic Compound degradation
1. Succinyl:benzoate CoA transferase (SUCBZT1)
   4 H+ + Succinyl-CoA + Benzoate ⇌ Succinate + Benzoyl-CoA  (cytosol)
   Genes: WP_066212256.1
2. Succinyl:4-hydroxybenzoate CoA transferase (SUCBZT2)
   4-Hydroxybenzoate + Succinyl-CoA ⇌ Succinate + 4 hydroxybenoyl CoA  (cytosol)
   Genes: WP_066212256.1

SUC transport
1. Sucrose transport in via ABC transport (SUCRabc)
   ATP [cytosol] + H2O [cytosol] + Sucrose [extracellular space] → ADP [cytosol] + H+ [cytosol] + Phosphate [cytosol] + Sucrose [cytosol]

Cofactor and Prosthetic Group Metabolism
1. Hydrogen peroxide reductase (thioredoxin) (THIORDXi), EC 1.11.1.16
   Hydrogen peroxide + Reduced thioredoxin → 2 H2O + Oxidized thioredoxin  (cytosol)
   Genes: (WP_066211737.1 and WP_066216386.1) or (WP_066213587.1 and WP_066216386.1)

Tryptophan metabolism
1. Tryptophan transaminase (TRPTA), EC 2.6.1.27
   2-Oxoglutarate + L-Tryptophan ⇌ L-Glutamate + Indolepyruvate  (cytosol)
   Genes: WP_066210457.1 or WP_066210611.1 or WP_066211991.1 or WP_066214843.1

Aminosugar metabolism
1. UDP-N-acetyl-D-glucosamine 2-epimerase (Hydrolysis) (UAG2EMA), EC 5.1.3.7
   H2O + UDP-N-acetyl-D-glucosamine → N-Acetyl-D-mannosamine + H+ + UDP  (cytosol)
   Genes: WP_066211061.1

Xylan Metabolism
1. Exo-xylosidase (XYLOS2)
   2 H2O + Xylotriose ⇌ 3 D-Xylose  (cytosol)
   Genes: WP_074784403.1
2. Exo-xylosidase (XYLOS3)
   H2O + Xylobiose ⇌ 2 D-Xylose  (cytosol)
   Genes: WP_074784403.1